Photosynthesis > photophosphorylation > chlororespiration > NADH dehydrogenase-like (NDH) complex > lumen subcomplex L
Elaeis guineensis, MapMan bin assignment (PLAZA 5.0)

Identifier: 1.1.8.1.4
Parent bin: Photosynthesis > photophosphorylation > chlororespiration > NADH dehydrogenase-like (NDH) complex
Child terms with annotated genes: Photosynthesis > photophosphorylation > chlororespiration > NADH dehydrogenase-like (NDH) complex > lumen subcomplex L > component PnsL1 (1); Photosynthesis > photophosphorylation > chlororespiration > NADH dehydrogenase-like (NDH) complex > lumen subcomplex L > component PnsL2/PQL1 (1); Photosynthesis > photophosphorylation > chlororespiration > NADH dehydrogenase-like (NDH) complex > lumen subcomplex L > component PnsL3/PQL2 (1); Photosynthesis > photophosphorylation > chlororespiration > NADH dehydrogenase-like (NDH) complex > lumen subcomplex L > component PnsL4 (1)

Photosynthesis > photophosphorylation > chlororespiration > NADH dehydrogenase-like (NDH) complex > lumen subcomplex L > component PnsL1 (1):
p5.00_sc00099_p0100

Photosynthesis > photophosphorylation > chlororespiration > NADH dehydrogenase-like (NDH) complex > lumen subcomplex L > component PnsL2/PQL1 (1):
- p5.00_sc00036_p0014

Photosynthesis > photophosphorylation > chlororespiration > NADH dehydrogenase-like (NDH) complex > lumen subcomplex L > component PnsL3/PQL2 (1):
p5.00_sc00038_p0187

Photosynthesis > photophosphorylation > chlororespiration > NADH dehydrogenase-like (NDH) complex > lumen subcomplex L > component PnsL4 (1):
- p5.00_sc00049_p0065
